EMBL GEMs Bacillus lentus NBRC 16444: Pyruvate metabolism
Organism: Bacillus lentus NBRC 16444
9 reactions and 12 genes.
The model file names no subsystems; reactions are grouped by the subsystem or pathway that their identifiers have in BiGG, VMH, KEGG or MetaCyc, so a group may be only a fragment of its pathway.

reaction | equation | compartment | EC | gene rule | PMID
ACKr: Acetate kinase | Acetate + ATP ⇌ Acetyl phosphate + ADP | cytosol | 2.7.2.15 | WP_066136891.1 | -
PTAr: Phosphotransacetylase | Acetyl-CoA + Phosphate ⇌ Acetyl phosphate + CoA | cytosol | 2.3.1.8 | WP_066143860.1 | -
ACS: Acetyl-CoA synthetase | Acetate + ATP + CoA → Acetyl-CoA + AMP + Diphosphate | cytosol | 6.2.1.1 | WP_066136841.1 or WP_082788534.1 or (WP_066136575.1 and WP_066136872.1) | -
ALCD2x: Alcohol dehydrogenase (ethanol) | Ethanol + NAD+ ⇌ Acetaldehyde + H+ + NADH | cytosol | 1.1.1.71 | WP_066143231.1 | -
LacR: Lactate racemase | L-Lactate ⇌ D-Lactate | cytosol | 5.1.2.1 | WP_066142399.1 | -
LALDO: D-Lactaldehyde NAD+ oxidoreductase (glutathione-formylating) | Reduced glutathione + D-Lactaldehyde + NAD+ ⇌ H+ + (R)-S-Lactoylglutathione + NADH | cytosol | - | - | -
NAabcO: Sodium transport out via ABC system | ATP [cytosol] + H2O [cytosol] + Sodium [cytosol] → ADP [cytosol] + H+ [cytosol] + Phosphate [cytosol] + Sodium [extracellular space] | several | 3.6.3.15, 3.6.3.7 | WP_066142964.1 and WP_066142967.1 | -
OAADC: Oxaloacetate decarboxylase | H+ + Oxaloacetate → CO2 + Pyruvate | cytosol | 4.1.1.3 | WP_066139950.1 | -
PFL: Pyruvate formate lyase | CoA + Pyruvate → Acetyl-CoA + Formate | cytosol | 2.3.1.54 | WP_066146793.1 | -

Genes: WP_066136891.1, WP_066136841.1, WP_082788534.1, WP_066136575.1, WP_066136872.1, WP_066143231.1, WP_066142399.1, WP_066142964.1, WP_066142967.1, WP_066139950.1, WP_066146793.1, WP_066143860.1